EMBL GEMs Rhodobacter vinaykumarii DSM 18714: Reactions with no subsystem
Organism: Rhodobacter vinaykumarii DSM 18714
14 reactions and 11 genes.

reaction | equation | compartment | EC | gene rule | PMID
ALCD3: Alcohol dehydrogenase (propanol) | NAD+ + 1-Propanol ⇌ H+ + NADH + Propanal | cytosol | 1.1.1.202 | WP_076366462.1 or WP_076366902.1 | -
ECOAH5_2: 3 hydroxyacyl CoA dehydratase  3 hydroxydodecanoyl CoA | (S)-3-Hydroxydodecanoyl-CoA ⇌ H2O + Trans Dodec 2 enoyl CoA | cytosol | - | WP_076366600.1 | -
GRXR: Glutaredoxin reductase | Glutaredoxin (oxidized) + 2 Reduced glutathione → Glutaredoxin (reduced) + Oxidized glutathione | cytosol | 1.8.4.2 | WP_076363341.1 or WP_076363572.1 | -
SCYSSL_1: SCYSSL | 2 Reduced glutathione + S-Sulfo-L-cysteine ⇌ L-Cysteine + Oxidized glutathione + H+ + Sulfite | cytosol | - | - | -
Growth: Biomass reaction | 0.000215957 10-Formyltetrahydrofolate + 0.497466 L-Alanine + 0.000215957 S-Adenosyl-L-methionine + 0.286451 L-Arginine + 0.233442 L-Asparagine + 0.233442 L-Aspartate + 52.4155 ATP + 0.00504062 Calcium + 0.00504062 Chloride + 0.000557809 CoA + 9.68419e-05 Co2+ + 0.129292 CTP + 0.000686609 Cu2+ + 0.0886878 L-Cysteine + 0.0253397 DATP + 0.0261638 DCTP + 0.0261638 DGTP + 0.0253397 DTTP + 0.000215957 FAD + 0.00650293 Fe2+ + 0.00756142 Fe3+ + 0.254849 L-Glutamine + 0.254849 L-Glutamate + 0.59329 Glycine + 0.208303 GTP + 47.0666 H2O + 0.0917461 L-Histidine + 0.281354 L-Isoleucine + 0.189029 Potassium + 0.436303 L-Leucine + 0.332324 L-Lysine + 0.148832 L-Methionine + 0.00840103 Magnesium + 0.000215957 5,10-Methylenetetrahydrofolate + 0.000669178 Mn2+ + 9.68419e-05 Menaquinol 8 + 0.00177318 NAD+ + 0.000432883 NADP+ + 0.179414 L-Phenylalanine + 0.214074 L-Proline + 0.000215957 Pyridoxal 5'-phosphate + 0.000215957 Riboflavin + 0.208977 L-Serine + 0.004201 Sulfate + 0.000215957 5,6,7,8-Tetrahydrofolate + 0.000215957 Thiamine diphosphate + 0.245675 L-Threonine + 0.0550478 L-Tryptophan + 0.133541 L-Tyrosine + 0.0968419 Undecaprenyl-diphospho-N-acetylmuramoyl-(N-acetylglucosamine)-L-ala-D-glu-meso-2,6-diaminopimeloyl-D-ala-D-ala + 0.139553 UTP + 0.409798 L-Valine + 0.000330231 Zinc → 52.2462 ADP + 52.2462 H+ + 52.242 Phosphate + 0.749462 Diphosphate | cytosol | - | - | -
HACD1_2: 3 hydroxyacyl CoA dehydrogenase  acetoacetyl CoA | Acetoacetyl-CoA + H+ + NADH ⇌ NAD+ + S 3 Hydroxybutyryl CoA | cytosol | - | WP_076363926.1 | -
ECOAH1_2: 3 hydroxyacyl CoA dehydratase  3 hydroxybutanoyl CoA | S 3 Hydroxybutyryl CoA ⇌ Crotonoyl-CoA + H2O | cytosol | - | WP_076366600.1 | -
ICH: IMP cyclohydrolase | 5-Formamido-1-(5-phospho-D-ribosyl)imidazole-4-carboxamide → H2O + IMP | cytosol | 3.5.4.10 | WP_076364023.1 | -
KAT2: 3-ketoacyl-CoA thiolase | 3-Oxohexanoyl-CoA + CoA → Acetyl-CoA + Butanoyl-CoA | cytosol | 2.3.1.9 | WP_076363747.1 | -
HMGCOASi: Hydroxymethylglutaryl CoA synthase (ir) | Acetoacetyl-CoA + Acetyl-CoA + H2O → CoA + H+ + Hydroxymethylglutaryl CoA | cytosol | 2.3.3.10 | - | -
NCTPPRT: Nicotinate phosphoribosyltransferase | Nicotinate D-ribonucleotide + Diphosphate ⇌ H+ + Nicotinate + 5-Phospho-alpha-D-ribose 1-diphosphate | cytosol | - | - | -
PGK_1: Phosphoglycerate kinase | 3-Phospho-D-glyceroyl phosphate + ADP ⇌ 3-Phospho-D-glycerate + ATP | cytosol | - | WP_076363101.1 | -
SDPTAi: Succinyldiaminopimelate transaminase | L-Glutamate + N-Succinyl-2-L-amino-6-oxoheptanedioate → 2-Oxoglutarate + N-Succinyl-LL-2,6-diaminoheptanedioate | cytosol | 2.6.1.17 | WP_076364207.1 | -
XYLI2i: Xylose isomerase | D-Fructose → D-Glucose | cytosol | 5.3.1.5 | WP_076363488.1 | -